Organism: Trifolium pratense
Source: MapMan bin assignment (PLAZA 5.0)

Genes assigned to this bin (4):
TPR.G37400 TPR.G14062 TPR.G14055 TPR.G13994

MapMan bin: Redox homeostasis > ascorbate-based redox regulation > dehydroascorbate reductase (DHAR)
Identifier: 10.5.3
Parent bin: Redox homeostasis > ascorbate-based redox regulation
